# Sevir.7G088600 targets (part 2 of 3)

Organism: Setaria viridis
Source: PlantRegMap
Method: promoter scan with the factor's binding motif, no further support

Genes with the motif in their promoter, continued:
Sevir.9G276700, Sevir.6G016500, Sevir.4G139400, Sevir.2G105700, Sevir.8G216200, Sevir.9G344200, Sevir.1G116800, Sevir.5G399800, Sevir.9G009000, Sevir.2G042000, Sevir.2G447100, Sevir.9G140100, Sevir.2G363200, Sevir.4G285100, Sevir.3G136100, Sevir.3G081900, Sevir.3G303600, Sevir.4G166400, Sevir.7G231100, Sevir.2G235600, Sevir.7G043400, Sevir.4G032700, Sevir.1G023700, Sevir.2G070300, Sevir.1G301300,
Sevir.3G207200, Sevir.4G245400, Sevir.9G230600, Sevir.2G045000, Sevir.1G048800, Sevir.1G000900, Sevir.J006600, Sevir.2G210600, Sevir.7G159600, Sevir.9G328900, Sevir.2G069100, Sevir.8G223400, Sevir.2G272100, Sevir.6G121500, Sevir.6G022700, Sevir.6G001500, Sevir.3G121800, Sevir.3G405500, Sevir.1G066000, Sevir.7G315400, Sevir.9G254600, Sevir.9G431600, Sevir.6G236900, Sevir.9G177900, Sevir.2G075800,
Sevir.5G437900, Sevir.8G017100, Sevir.7G284700, Sevir.4G277600, Sevir.2G040500, Sevir.3G288000, Sevir.2G211800, Sevir.9G061500, Sevir.5G467400, Sevir.9G229600, Sevir.3G276600, Sevir.1G153600, Sevir.3G393600, Sevir.5G059500, Sevir.7G053300, Sevir.2G440200, Sevir.4G071900, Sevir.2G294300, Sevir.2G111500, Sevir.1G022800, Sevir.4G075000, Sevir.2G192200, Sevir.4G226700, Sevir.2G275000, Sevir.9G354700,
Sevir.J012600, Sevir.9G396900, Sevir.4G216900, Sevir.3G416200, Sevir.2G355600, Sevir.4G262400, Sevir.4G088500, Sevir.6G244900, Sevir.1G240900, Sevir.2G424500, Sevir.8G104600, Sevir.6G174700, Sevir.9G301700, Sevir.1G168700, Sevir.4G274800, Sevir.9G246200, Sevir.8G205300, Sevir.1G290700, Sevir.9G002500, Sevir.9G037000, Sevir.3G256800, Sevir.2G385400, Sevir.2G053600, Sevir.9G526500, Sevir.1G149200,
Sevir.3G133400, Sevir.8G201200, Sevir.9G576800, Sevir.3G073700, Sevir.3G043700, Sevir.4G203000, Sevir.9G254000, Sevir.9G120200, Sevir.6G180300, Sevir.9G449200, Sevir.4G117100, Sevir.5G357300, Sevir.1G098000, Sevir.2G140300, Sevir.6G185500, Sevir.3G313800, Sevir.5G277000, Sevir.5G103900, Sevir.9G046000, Sevir.3G200700, Sevir.9G105300, Sevir.6G220900, Sevir.5G435900, Sevir.7G033800, Sevir.5G158300,
Sevir.2G213200, Sevir.9G527600, Sevir.7G295100, Sevir.8G096400, Sevir.9G160500, Sevir.7G221300, Sevir.9G490400, Sevir.7G280600, Sevir.5G465200, Sevir.3G285800, Sevir.5G058600, Sevir.6G242500, Sevir.1G216200, Sevir.6G104200, Sevir.2G055900, Sevir.9G524400, Sevir.6G024600, Sevir.3G361900, Sevir.9G116200, Sevir.7G028900, Sevir.9G213600, Sevir.6G190500, Sevir.7G269300, Sevir.6G029600, Sevir.7G027100,
Sevir.1G238600, Sevir.2G203000, Sevir.3G219100, Sevir.6G228400, Sevir.4G089400, Sevir.9G025900, Sevir.3G152400, Sevir.4G025200, Sevir.7G221000, Sevir.2G390000, Sevir.4G221500, Sevir.5G005700, Sevir.9G093500, Sevir.5G208400, Sevir.2G407100, Sevir.3G246800, Sevir.2G295600, Sevir.5G443200, Sevir.5G026800, Sevir.2G231300, Sevir.2G061600, Sevir.4G044800, Sevir.3G054000, Sevir.3G404900, Sevir.3G139100,
Sevir.4G209300, Sevir.2G247400, Sevir.9G093100, Sevir.3G271900, Sevir.2G128600, Sevir.6G195300, Sevir.3G317500, Sevir.4G201100, Sevir.3G216000, Sevir.2G313800, Sevir.4G033700, Sevir.4G074000, Sevir.4G240800, Sevir.2G051600, Sevir.4G218000, Sevir.7G077300, Sevir.5G281900, Sevir.2G198700, Sevir.9G389400, Sevir.1G308700, Sevir.5G442000, Sevir.3G245200, Sevir.1G373600, Sevir.4G196000, Sevir.3G002100,
Sevir.7G240800, Sevir.9G006000, Sevir.3G330900, Sevir.7G305100, Sevir.7G059200, Sevir.7G072400, Sevir.9G272300, Sevir.9G027100, Sevir.5G090000, Sevir.9G325500, Sevir.3G095900, Sevir.6G240600, Sevir.6G192800, Sevir.9G043900, Sevir.2G357600, Sevir.5G466100, Sevir.5G471400, Sevir.9G037300, Sevir.5G342000, Sevir.2G343300, Sevir.8G147600, Sevir.3G423700, Sevir.9G492200, Sevir.2G174000, Sevir.6G032000,
Sevir.3G126400, Sevir.8G040400, Sevir.3G092600, Sevir.6G255600, Sevir.1G009800, Sevir.6G169500, Sevir.2G052000, Sevir.9G419100, Sevir.4G116300, Sevir.1G093200, Sevir.6G142500, Sevir.3G084100, Sevir.2G044200, Sevir.5G354300, Sevir.2G259400, Sevir.7G338400, Sevir.2G331500, Sevir.1G105200, Sevir.9G314300, Sevir.5G054200, Sevir.8G227600, Sevir.5G405400, Sevir.3G318300, Sevir.9G479200, Sevir.1G014400,
Sevir.2G179000, Sevir.5G014500, Sevir.3G352700, Sevir.7G300600, Sevir.7G284000, Sevir.2G321900, Sevir.7G264600, Sevir.2G452200, Sevir.2G411600, Sevir.5G173600, Sevir.3G097600, Sevir.2G311100, Sevir.4G255400, Sevir.5G424900, Sevir.5G150500, Sevir.9G296200, Sevir.5G153900, Sevir.9G512300, Sevir.2G199600, Sevir.6G080200, Sevir.9G322200, Sevir.2G409500, Sevir.2G026200, Sevir.J012500, Sevir.5G234600,
Sevir.4G140100, Sevir.7G322800, Sevir.9G347900, Sevir.4G164400, Sevir.6G259800, Sevir.3G342700, Sevir.3G047500, Sevir.9G191000, Sevir.6G173600, Sevir.3G221800, Sevir.9G167800, Sevir.5G411700, Sevir.3G346100, Sevir.1G129100, Sevir.8G110700, Sevir.9G399600, Sevir.1G294400, Sevir.9G052100, Sevir.6G248800, Sevir.2G237900, Sevir.3G422100, Sevir.9G552500, Sevir.2G404700, Sevir.4G174500, Sevir.3G130500,
Sevir.5G154600, Sevir.5G173900, Sevir.3G271200, Sevir.2G402600, Sevir.3G132400, Sevir.9G128200, Sevir.6G015100, Sevir.8G224200, Sevir.5G137300, Sevir.5G022700, Sevir.8G000600, Sevir.7G021200, Sevir.2G110700, Sevir.J007500, Sevir.9G449600, Sevir.6G235300, Sevir.9G048000, Sevir.9G107100, Sevir.5G346000, Sevir.3G407600, Sevir.2G027100, Sevir.9G370200, Sevir.5G169700, Sevir.3G355300, Sevir.5G149000,
Sevir.9G201600, Sevir.4G096200, Sevir.2G185200, Sevir.9G389700, Sevir.9G530700, Sevir.6G214800, Sevir.4G053300, Sevir.9G403400, Sevir.1G333500, Sevir.1G373200, Sevir.5G029600, Sevir.2G060500, Sevir.4G022500, Sevir.1G070800, Sevir.1G170600, Sevir.3G043200, Sevir.2G125300, Sevir.7G087300, Sevir.6G076300, Sevir.6G140500, Sevir.5G350800, Sevir.1G123300, Sevir.5G016700, Sevir.3G067000, Sevir.9G280800,
Sevir.7G214300, Sevir.7G280500, Sevir.2G073500, Sevir.4G204300, Sevir.4G126000, Sevir.9G185400, Sevir.1G308600, Sevir.3G157800, Sevir.2G457300, Sevir.1G258300, Sevir.4G025400, Sevir.2G137300, Sevir.1G055900, Sevir.7G027200, Sevir.9G330100, Sevir.8G123900, Sevir.5G002600, Sevir.3G412900, Sevir.2G233600, Sevir.1G083700, Sevir.9G464800, Sevir.9G293900, Sevir.9G223800, Sevir.9G198200, Sevir.9G360700,
Sevir.5G220500, Sevir.6G196400, Sevir.7G046500, Sevir.8G133200, Sevir.7G083900, Sevir.9G303000, Sevir.9G519100, Sevir.4G074400, Sevir.3G348000, Sevir.6G248900, Sevir.7G156000, Sevir.9G512000, Sevir.4G207500, Sevir.2G310500, Sevir.6G203400, Sevir.7G300700, Sevir.8G256300, Sevir.3G008800, Sevir.6G195900, Sevir.2G324900, Sevir.7G159100, Sevir.9G410600, Sevir.1G005600, Sevir.1G224800, Sevir.2G035200,
Sevir.4G162200, Sevir.9G237500, Sevir.3G287700, Sevir.4G297700, Sevir.5G468400, Sevir.4G191700, Sevir.5G212400, Sevir.3G420500, Sevir.7G230800, Sevir.3G002600, Sevir.1G242400, Sevir.5G108300, Sevir.9G553000, Sevir.6G105400, Sevir.6G088100, Sevir.3G286100, Sevir.5G395200, Sevir.7G169300, Sevir.8G008600, Sevir.2G103400, Sevir.2G020600, Sevir.1G078900, Sevir.5G255800, Sevir.6G237900, Sevir.1G269700,
Sevir.2G330400, Sevir.2G113300, Sevir.5G166700, Sevir.3G314400, Sevir.8G204700, Sevir.3G404600, Sevir.4G212900, Sevir.7G283200, Sevir.2G135800, Sevir.6G184700, Sevir.1G047100, Sevir.2G067800, Sevir.9G069900, Sevir.1G061100, Sevir.2G430500, Sevir.8G070300, Sevir.7G078200, Sevir.8G154100, Sevir.3G032900, Sevir.9G416700, Sevir.3G189500, Sevir.2G265200, Sevir.8G059600, Sevir.2G219500, Sevir.3G080400,
Sevir.5G343100, Sevir.7G175100, Sevir.7G332800, Sevir.9G285400, Sevir.1G374600, Sevir.3G074000, Sevir.9G217700, Sevir.J011200, Sevir.6G033100, Sevir.2G336200, Sevir.7G053200, Sevir.2G188200, Sevir.3G087300, Sevir.1G087900, Sevir.9G179600, Sevir.8G221000, Sevir.9G317000, Sevir.6G214400, Sevir.7G298900, Sevir.7G334400, Sevir.3G082500, Sevir.1G222500, Sevir.8G102500, Sevir.9G177000, Sevir.9G278300,
Sevir.1G185500, Sevir.3G174900, Sevir.9G344100, Sevir.4G033400, Sevir.2G328300, Sevir.2G423000, Sevir.5G170000, Sevir.5G028100, Sevir.3G191800, Sevir.4G131200, Sevir.2G456700, Sevir.4G105300, Sevir.2G155500, Sevir.2G313500, Sevir.4G152500, Sevir.7G011500, Sevir.4G066900, Sevir.9G381100, Sevir.5G324500, Sevir.6G186700, Sevir.9G072800, Sevir.1G077900, Sevir.2G021100, Sevir.4G215100, Sevir.4G093700,
Sevir.5G257000, Sevir.8G030100, Sevir.9G288000, Sevir.5G320200, Sevir.5G046300, Sevir.3G365900, Sevir.3G143100, Sevir.4G279600, Sevir.4G295600, Sevir.2G341300, Sevir.3G110700, Sevir.8G209000, Sevir.4G094600, Sevir.6G047900, Sevir.9G189800, Sevir.2G320900, Sevir.3G166200, Sevir.5G370600, Sevir.4G269600, Sevir.5G051500, Sevir.3G402600, Sevir.8G144100, Sevir.8G085100, Sevir.8G186300, Sevir.6G243500,
Sevir.1G154200, Sevir.7G155000, Sevir.8G016900, Sevir.4G052100, Sevir.5G024900, Sevir.9G488400, Sevir.2G015100, Sevir.9G147000, Sevir.7G325500, Sevir.2G360100, Sevir.4G302900, Sevir.5G444300, Sevir.5G317400, Sevir.1G003400, Sevir.2G361300, Sevir.9G229900, Sevir.1G159500, Sevir.9G223900, Sevir.2G181000, Sevir.2G067900, Sevir.1G346800, Sevir.1G282000, Sevir.8G179700, Sevir.7G222500, Sevir.9G238200,
Sevir.7G016000, Sevir.9G289100, Sevir.5G168800, Sevir.3G270100, Sevir.9G170800, Sevir.5G011500, Sevir.4G157200, Sevir.3G360700, Sevir.1G253600, Sevir.1G127300, Sevir.9G135000, Sevir.2G166100, Sevir.3G341900, Sevir.4G016500, Sevir.9G014600, Sevir.1G188600, Sevir.4G008300, Sevir.6G031900, Sevir.5G432300, Sevir.4G300600, Sevir.7G027400, Sevir.3G387900, Sevir.2G157800, Sevir.9G462600, Sevir.2G293400,
Sevir.6G170400, Sevir.2G281000, Sevir.9G136400, Sevir.8G240000, Sevir.4G283700, Sevir.7G094800, Sevir.3G163100, Sevir.8G039300, Sevir.3G159400, Sevir.4G079900, Sevir.9G557200, Sevir.7G056100, Sevir.4G136500, Sevir.1G074300, Sevir.3G163800, Sevir.1G011100, Sevir.2G247500, Sevir.5G092000, Sevir.5G266100, Sevir.2G063400, Sevir.4G303200, Sevir.1G366100, Sevir.3G182700, Sevir.3G061500, Sevir.9G447800,
Sevir.1G284100, Sevir.9G566500, Sevir.2G069200, Sevir.9G382600, Sevir.2G448100, Sevir.1G085300, Sevir.5G065700, Sevir.3G379700, Sevir.8G192700, Sevir.3G392700, Sevir.4G077500, Sevir.5G007800, Sevir.9G385400, Sevir.5G076100, Sevir.4G292000, Sevir.7G316300, Sevir.5G223500, Sevir.2G323500, Sevir.9G093700, Sevir.3G138300, Sevir.9G326800, Sevir.6G036600, Sevir.3G043400, Sevir.2G047200, Sevir.5G310200,
Sevir.3G139300, Sevir.4G246600, Sevir.7G305800, Sevir.7G053400, Sevir.4G020300, Sevir.1G005000, Sevir.9G267800, Sevir.4G157800, Sevir.3G363400, Sevir.2G077000, Sevir.5G038200, Sevir.1G210800, Sevir.2G198400, Sevir.8G103900, Sevir.8G022900, Sevir.9G499600, Sevir.6G228800, Sevir.5G218900, Sevir.6G132700, Sevir.7G109700, Sevir.7G036700, Sevir.2G103900, Sevir.3G002300, Sevir.7G241300, Sevir.9G059900,
Sevir.2G067200, Sevir.7G245700, Sevir.1G157600, Sevir.9G397900, Sevir.5G149800, Sevir.9G124800, Sevir.2G069900, Sevir.1G291200, Sevir.6G235100, Sevir.3G111800, Sevir.7G000300, Sevir.1G079700, Sevir.8G241200, Sevir.5G003900, Sevir.1G173900, Sevir.3G127100, Sevir.7G069700, Sevir.4G206200, Sevir.2G056700, Sevir.7G180100, Sevir.9G266400, Sevir.2G259100, Sevir.2G292300, Sevir.6G227100, Sevir.1G017200,
Sevir.1G126000, Sevir.4G084100, Sevir.4G021000, Sevir.4G143100, Sevir.1G171300, Sevir.5G152100, Sevir.1G277500, Sevir.5G385700, Sevir.9G399000, Sevir.7G054400, Sevir.2G049200, Sevir.7G112000, Sevir.9G020600, Sevir.7G119200, Sevir.J006000, Sevir.5G189500, Sevir.9G104700, Sevir.8G059000, Sevir.5G073300, Sevir.J002400, Sevir.8G177600, Sevir.7G329300, Sevir.9G149300, Sevir.8G122100, Sevir.1G072000,
Sevir.2G044900, Sevir.9G545900, Sevir.2G018800, Sevir.2G038400, Sevir.7G099300, Sevir.4G053600, Sevir.3G014500, Sevir.1G150600, Sevir.6G234100, Sevir.1G095300, Sevir.8G199300, Sevir.5G152300, Sevir.9G553200, Sevir.4G269100, Sevir.4G031900, Sevir.5G260200, Sevir.9G522200, Sevir.8G238100, Sevir.2G341500, Sevir.9G506000, Sevir.7G126800, Sevir.4G129100, Sevir.6G061500, Sevir.1G384600, Sevir.4G125400,
Sevir.2G455200, Sevir.9G514700, Sevir.1G051900, Sevir.1G144400, Sevir.8G113600, Sevir.2G145200, Sevir.7G323700, Sevir.9G499100, Sevir.3G010400, Sevir.2G411900, Sevir.9G170200, Sevir.7G253800, Sevir.5G468000, Sevir.9G300800, Sevir.9G409600, Sevir.2G317100, Sevir.6G213500, Sevir.1G117800, Sevir.7G114700, Sevir.9G348600, Sevir.2G326900, Sevir.4G245900, Sevir.2G274200, Sevir.8G246700, Sevir.4G155600,
Sevir.8G126000, Sevir.9G485800, Sevir.1G375500, Sevir.6G252900, Sevir.8G011500, Sevir.9G292200, Sevir.9G317200, Sevir.6G033300, Sevir.1G157300, Sevir.2G142200, Sevir.2G280200, Sevir.3G260900, Sevir.1G219900, Sevir.9G463700, Sevir.5G015300, Sevir.9G465400, Sevir.2G188700, Sevir.4G029900, Sevir.7G256200, Sevir.9G284800, Sevir.9G436700, Sevir.6G203800, Sevir.3G222400, Sevir.1G118700, Sevir.1G223500,
Sevir.4G025600, Sevir.9G156600, Sevir.3G025500, Sevir.9G060200, Sevir.5G350200, Sevir.3G030900, Sevir.1G002800, Sevir.9G139000, Sevir.4G092400, Sevir.3G318200, Sevir.9G134800, Sevir.3G106900, Sevir.1G063100, Sevir.4G236100, Sevir.5G244200, Sevir.9G398900, Sevir.4G057500, Sevir.3G192000, Sevir.2G104800, Sevir.9G328100, Sevir.6G070700, Sevir.1G092200, Sevir.3G268500, Sevir.1G227500, Sevir.2G045300,
Sevir.2G057500, Sevir.3G311200, Sevir.9G308200, Sevir.7G122300, Sevir.4G124100, Sevir.5G128400, Sevir.8G050200, Sevir.5G195900, Sevir.1G336100, Sevir.7G051700, Sevir.5G224300, Sevir.2G287900, Sevir.3G008000, Sevir.8G030400, Sevir.3G108300, Sevir.1G357100, Sevir.9G488600, Sevir.9G125400, Sevir.6G207500, Sevir.6G146400, Sevir.3G376400, Sevir.5G049800, Sevir.7G298400, Sevir.1G223300, Sevir.2G327900,
Sevir.3G411700, Sevir.7G097000, Sevir.7G335300, Sevir.8G005500, Sevir.8G256400, Sevir.7G139300, Sevir.4G095300, Sevir.9G389000, Sevir.3G379800, Sevir.9G143600, Sevir.1G058700, Sevir.9G304300, Sevir.9G486700, Sevir.2G175700, Sevir.1G255400, Sevir.5G293500, Sevir.1G176500, Sevir.7G265800, Sevir.9G117800, Sevir.3G227200, Sevir.5G104400, Sevir.1G327900, Sevir.9G015200, Sevir.6G033600, Sevir.5G387400,
Sevir.9G069800, Sevir.6G055200, Sevir.4G139000, Sevir.2G396400, Sevir.7G167600, Sevir.1G304200, Sevir.3G340000, Sevir.1G280200, Sevir.2G351500, Sevir.3G416800, Sevir.8G025500, Sevir.9G012400, Sevir.3G377000, Sevir.6G014000, Sevir.8G054800, Sevir.8G248900, Sevir.8G039700, Sevir.5G180400, Sevir.2G063000, Sevir.9G162100, Sevir.2G016300, Sevir.7G326000, Sevir.4G054000, Sevir.7G154900, Sevir.9G111600,
Sevir.6G085400, Sevir.1G109100, Sevir.7G102100, Sevir.3G224300, Sevir.9G455800, Sevir.1G157000, Sevir.7G025300, Sevir.2G096600, Sevir.2G110500, Sevir.2G194000, Sevir.9G109600, Sevir.9G318500, Sevir.4G302300, Sevir.1G338900, Sevir.9G356900, Sevir.2G385300, Sevir.7G093600, Sevir.3G239600, Sevir.4G201300, Sevir.4G029000, Sevir.2G169500, Sevir.3G118400, Sevir.3G153700, Sevir.3G190800, Sevir.2G021200,
Sevir.3G356600, Sevir.9G230800, Sevir.5G409900, Sevir.2G057900, Sevir.5G445400, Sevir.5G201000, Sevir.7G219700, Sevir.8G192400, Sevir.3G257700, Sevir.5G260400, Sevir.2G280500, Sevir.2G400300, Sevir.6G117800, Sevir.1G043300, Sevir.8G004000, Sevir.4G149500, Sevir.9G006700, Sevir.9G556300, Sevir.2G042400, Sevir.5G190900, Sevir.7G033700, Sevir.6G068400, Sevir.7G328300, Sevir.9G472000, Sevir.7G296500,
Sevir.3G364000, Sevir.1G024200, Sevir.3G420800, Sevir.1G120000, Sevir.5G279500, Sevir.2G128100, Sevir.7G044200, Sevir.7G007200, Sevir.6G226400, Sevir.3G177500, Sevir.3G032100, Sevir.2G076800, Sevir.9G177500, Sevir.5G256500, Sevir.3G027500, Sevir.4G118100, Sevir.9G465600, Sevir.3G372500, Sevir.1G197100, Sevir.7G179600, Sevir.5G102200, Sevir.4G064600, Sevir.3G098200, Sevir.9G140600, Sevir.3G024400,
Sevir.1G121300, Sevir.5G288500, Sevir.3G186400, Sevir.3G132900, Sevir.4G299500, Sevir.3G204700, Sevir.2G299100, Sevir.3G339300, Sevir.2G077300, Sevir.4G121900, Sevir.7G078000, Sevir.2G207600, Sevir.7G148800, Sevir.5G051000, Sevir.2G306600, Sevir.3G222300, Sevir.3G193000, Sevir.9G396700, Sevir.2G205000, Sevir.9G053800, Sevir.4G271000, Sevir.3G065900, Sevir.4G209600, Sevir.J010200, Sevir.6G006300,
Sevir.8G243800, Sevir.1G063500, Sevir.4G003300, Sevir.5G436500, Sevir.3G311500, Sevir.2G094700, Sevir.7G289500, Sevir.9G470400, Sevir.5G276400, Sevir.4G137500, Sevir.2G061700, Sevir.8G174700, Sevir.9G143900, Sevir.J001500, Sevir.9G426400, Sevir.3G023700, Sevir.9G001800, Sevir.9G380100, Sevir.5G106800, Sevir.2G440600, Sevir.5G022200, Sevir.9G358800, Sevir.7G153700, Sevir.1G262200, Sevir.3G404700,
Sevir.5G339100, Sevir.1G214700, Sevir.3G234500, Sevir.6G017000, Sevir.3G381700, Sevir.2G107900, Sevir.1G277900, Sevir.3G418500, Sevir.3G134500, Sevir.5G382300, Sevir.4G288900, Sevir.3G351200, Sevir.7G148100, Sevir.7G103900, Sevir.5G205400, Sevir.2G041700, Sevir.5G332300, Sevir.6G208800, Sevir.9G353700, Sevir.2G110300, Sevir.9G101200, Sevir.9G022500, Sevir.8G005400, Sevir.7G029300, Sevir.9G312000,
Sevir.1G345400, Sevir.8G255300, Sevir.4G045400, Sevir.7G123100, Sevir.2G052900, Sevir.1G362400, Sevir.5G277300, Sevir.7G114400, Sevir.9G412500, Sevir.7G217400, Sevir.8G171300, Sevir.3G046300, Sevir.2G085300, Sevir.8G151200, Sevir.9G452000, Sevir.5G186200, Sevir.2G376900, Sevir.2G030100, Sevir.6G161000, Sevir.9G100300, Sevir.1G018800, Sevir.4G051500, Sevir.9G358200, Sevir.4G167300, Sevir.2G308900,
Sevir.4G030900, Sevir.2G403200, Sevir.4G253800, Sevir.2G386800, Sevir.9G547900, Sevir.6G213000, Sevir.3G288400, Sevir.9G011600, Sevir.2G006600, Sevir.6G125900, Sevir.8G023600, Sevir.8G116000, Sevir.5G218300, Sevir.3G169000, Sevir.6G201900, Sevir.7G089500, Sevir.2G230400, Sevir.4G251200, Sevir.5G271400, Sevir.5G450100, Sevir.4G124200, Sevir.3G118000, Sevir.2G368200, Sevir.4G064900, Sevir.3G415600,
Sevir.2G344300, Sevir.4G000300, Sevir.3G378000, Sevir.1G297100, Sevir.2G376400, Sevir.9G360400, Sevir.4G205900, Sevir.4G138800, Sevir.6G174500, Sevir.4G240200, Sevir.5G112500, Sevir.4G265600, Sevir.9G076200, Sevir.1G132500, Sevir.9G196300, Sevir.8G002900, Sevir.2G226200, Sevir.6G198900, Sevir.5G216600, Sevir.7G120500, Sevir.2G182200, Sevir.1G142500, Sevir.8G143800, Sevir.6G207300, Sevir.5G239200,
Sevir.9G375900, Sevir.4G185300, Sevir.3G075000, Sevir.9G124500, Sevir.4G050100, Sevir.2G251800, Sevir.1G043700, Sevir.3G051200, Sevir.1G141200, Sevir.4G063000, Sevir.2G273300, Sevir.3G096200, Sevir.9G487300, Sevir.3G310600, Sevir.5G105600, Sevir.3G420200, Sevir.9G066100, Sevir.3G005900, Sevir.3G395200, Sevir.3G147500, Sevir.6G154700, Sevir.9G475900, Sevir.5G043200, Sevir.2G385500, Sevir.2G117800,
Sevir.7G259200, Sevir.4G038500, Sevir.5G125400, Sevir.4G281200, Sevir.8G073600, Sevir.3G133700, Sevir.7G113200, Sevir.9G115400, Sevir.3G350800, Sevir.9G428800, Sevir.7G095800, Sevir.4G038700, Sevir.1G278700, Sevir.5G441900, Sevir.7G303300, Sevir.8G209400, Sevir.1G292700, Sevir.4G261300, Sevir.6G145700, Sevir.2G402500, Sevir.3G410800, Sevir.3G153000, Sevir.9G551000, Sevir.6G084000, Sevir.9G167900,
Sevir.3G298900, Sevir.3G119700, Sevir.6G044100, Sevir.2G328800, Sevir.2G309900, Sevir.8G205800, Sevir.5G214400, Sevir.6G160800, Sevir.3G173200, Sevir.4G121300, Sevir.9G438300, Sevir.7G204100, Sevir.2G283400, Sevir.6G051600, Sevir.1G064900, Sevir.2G190700, Sevir.7G090700, Sevir.8G206600, Sevir.3G099500, Sevir.9G152500, Sevir.6G187600, Sevir.4G032200, Sevir.7G034300, Sevir.7G324600, Sevir.2G242000,
Sevir.2G138800, Sevir.8G086700, Sevir.8G178800, Sevir.1G217200, Sevir.9G046700, Sevir.3G251500, Sevir.9G347000, Sevir.6G143000, Sevir.6G218200, Sevir.3G129200, Sevir.3G221500, Sevir.9G342700, Sevir.7G340200, Sevir.9G103000, Sevir.3G249700, Sevir.3G147400, Sevir.7G289100, Sevir.9G238500, Sevir.6G155000, Sevir.3G027100, Sevir.9G375800, Sevir.9G413400, Sevir.4G066200, Sevir.1G173500, Sevir.1G303300,
Sevir.8G185300, Sevir.7G327600, Sevir.2G205800, Sevir.2G317400, Sevir.7G207600, Sevir.1G037200, Sevir.6G162400, Sevir.7G284400, Sevir.7G128200, Sevir.3G349600, Sevir.8G134800, Sevir.4G026800, Sevir.8G262200, Sevir.2G338900, Sevir.9G352800, Sevir.9G368400, Sevir.8G144200, Sevir.4G275400, Sevir.2G121200, Sevir.6G178300, Sevir.5G030100, Sevir.2G142900, Sevir.3G204600, Sevir.9G131900, Sevir.2G168700,
Sevir.4G233600, Sevir.6G052400, Sevir.3G131700, Sevir.3G000100, Sevir.9G577700, Sevir.3G034500, Sevir.9G149200, Sevir.2G042900, Sevir.9G034100, Sevir.5G035700, Sevir.4G215900, Sevir.2G028400, Sevir.5G124100, Sevir.5G190500, Sevir.6G237500, Sevir.1G238200, Sevir.9G566000, Sevir.2G143100, Sevir.7G237200, Sevir.9G181900, Sevir.3G131000, Sevir.2G441400, Sevir.4G200100, Sevir.5G140100, Sevir.9G135300,
Sevir.6G241200, Sevir.3G388600, Sevir.3G066700, Sevir.2G363700, Sevir.8G142100, Sevir.1G022200, Sevir.1G130400, Sevir.1G232400, Sevir.7G134200, Sevir.2G216100, Sevir.7G255800, Sevir.4G086500, Sevir.6G061000, Sevir.7G119500, Sevir.9G561300, Sevir.5G013100, Sevir.5G059300, Sevir.7G051200, Sevir.6G188500, Sevir.8G173800, Sevir.3G347300, Sevir.8G097800, Sevir.9G537800, Sevir.9G244900, Sevir.9G468200,
Sevir.6G081100, Sevir.3G044700, Sevir.6G077000, Sevir.3G426100, Sevir.3G293400, Sevir.2G095300, Sevir.9G413000, Sevir.3G393800, Sevir.7G270000, Sevir.5G119900, Sevir.7G333500, Sevir.3G325000, Sevir.7G336100, Sevir.5G275700, Sevir.9G205200, Sevir.9G280700, Sevir.1G289000, Sevir.9G470900, Sevir.2G322200, Sevir.3G273100, Sevir.2G446900, Sevir.4G071600, Sevir.9G215100, Sevir.5G292000, Sevir.5G200000,
Sevir.5G412000, Sevir.9G380800, Sevir.5G464900, Sevir.9G240200, Sevir.9G061200, Sevir.9G578100, Sevir.5G304900, Sevir.3G384100, Sevir.5G004000, Sevir.1G120100, Sevir.9G399500, Sevir.2G201100, Sevir.5G228900, Sevir.3G403300, Sevir.9G372500, Sevir.2G424900, Sevir.7G175300, Sevir.7G278500, Sevir.3G105600, Sevir.4G234500, Sevir.6G133400, Sevir.4G119800, Sevir.8G056700, Sevir.7G187100, Sevir.5G305900,
Sevir.2G173900, Sevir.1G193400, Sevir.9G153800, Sevir.5G401600, Sevir.2G068700, Sevir.8G044100, Sevir.4G050700, Sevir.3G122900, Sevir.2G449000, Sevir.6G232500, Sevir.7G295500, Sevir.1G185800, Sevir.9G249900, Sevir.5G409300, Sevir.4G168200, Sevir.9G195700, Sevir.8G057500, Sevir.9G540700, Sevir.4G093000, Sevir.6G103600, Sevir.8G064800, Sevir.7G047100, Sevir.5G247800, Sevir.4G290300, Sevir.5G339200,
Sevir.1G246700, Sevir.5G138800, Sevir.3G232800, Sevir.3G414300, Sevir.9G091900, Sevir.6G153800, Sevir.2G311300, Sevir.1G147700, Sevir.3G378900, Sevir.8G110400, Sevir.9G069400, Sevir.5G188900, Sevir.5G073000, Sevir.1G100500, Sevir.9G293400, Sevir.6G243100, Sevir.2G409300, Sevir.2G058100, Sevir.3G151000, Sevir.2G285900, Sevir.5G170300, Sevir.7G305000, Sevir.2G409000, Sevir.9G483500, Sevir.2G131900,
Sevir.9G360900, Sevir.9G315900, Sevir.9G128800, Sevir.1G309800, Sevir.2G290600, Sevir.2G015200, Sevir.9G220000, Sevir.7G050500, Sevir.9G501500, Sevir.7G306300, Sevir.4G122400, Sevir.9G109900, Sevir.9G075800, Sevir.2G394000, Sevir.6G005700, Sevir.9G380300, Sevir.6G259300, Sevir.7G328100, Sevir.3G027700, Sevir.9G142800, Sevir.5G134900, Sevir.1G208900, Sevir.9G523600, Sevir.2G025500, Sevir.1G152000,
Sevir.2G022400, Sevir.5G008100, Sevir.9G092600, Sevir.9G069600, Sevir.7G321900, Sevir.7G026700, Sevir.9G138900, Sevir.8G136200, Sevir.4G167100, Sevir.1G002600, Sevir.3G036300, Sevir.6G257400, Sevir.9G434400, Sevir.5G098300, Sevir.2G136500, Sevir.5G283900, Sevir.2G137000, Sevir.2G048500, Sevir.7G242000, Sevir.4G222800, Sevir.6G230300, Sevir.5G202000, Sevir.5G137800, Sevir.2G224400, Sevir.6G249200,
Sevir.2G320100, Sevir.4G043400, Sevir.7G219500, Sevir.4G193400, Sevir.2G135100, Sevir.7G121400, Sevir.5G142800, Sevir.8G138700, Sevir.3G001000, Sevir.6G206000, Sevir.3G062900, Sevir.8G220100, Sevir.6G177800, Sevir.8G190000, Sevir.9G203800, Sevir.7G152500, Sevir.2G272200, Sevir.5G338500, Sevir.9G367600, Sevir.2G375300, Sevir.3G256200, Sevir.8G184600, Sevir.3G326400, Sevir.4G146100, Sevir.2G108300,
Sevir.4G009400, Sevir.3G034300, Sevir.7G206100, Sevir.3G406300, Sevir.5G318400, Sevir.6G063200, Sevir.5G211900, Sevir.3G076200, Sevir.3G394100, Sevir.8G016800, Sevir.2G397000, Sevir.3G003500, Sevir.6G187200, Sevir.5G086500, Sevir.5G184200, Sevir.6G041400, Sevir.4G239900, Sevir.9G416400, Sevir.9G277800, Sevir.8G112000, Sevir.5G389700, Sevir.2G172000, Sevir.7G077400, Sevir.6G030300, Sevir.3G278700,
Sevir.2G233800, Sevir.4G304200, Sevir.2G276600, Sevir.5G371500, Sevir.5G474100, Sevir.5G163400, Sevir.8G223900, Sevir.3G079600, Sevir.2G049000, Sevir.7G090500, Sevir.4G023400, Sevir.3G328200, Sevir.3G394800, Sevir.1G315500, Sevir.1G327600, Sevir.2G431100, Sevir.3G336500, Sevir.9G123800, Sevir.4G016300, Sevir.8G139400, Sevir.2G134500, Sevir.1G282900, Sevir.5G230700, Sevir.5G060500, Sevir.7G261000,
Sevir.9G122500, Sevir.8G122600, Sevir.3G356500, Sevir.3G155200, Sevir.4G187300, Sevir.5G317100, Sevir.5G217600, Sevir.2G274000, Sevir.2G318400, Sevir.1G273600, Sevir.3G190700, Sevir.7G087600, Sevir.6G048700, Sevir.7G211600, Sevir.7G107000, Sevir.4G116900, Sevir.4G184500, Sevir.2G087700, Sevir.2G232000, Sevir.9G126800, Sevir.6G104900, Sevir.2G332700, Sevir.2G383200, Sevir.9G130300, Sevir.4G026200,
Sevir.3G150200, Sevir.1G073300, Sevir.2G432400, Sevir.1G093700, Sevir.3G274200, Sevir.5G397900, Sevir.7G006200, Sevir.7G247200, Sevir.5G191000, Sevir.7G094000, Sevir.7G290600, Sevir.J017500, Sevir.6G242000, Sevir.6G113100, Sevir.9G060600, Sevir.6G127400, Sevir.3G350300, Sevir.5G253000, Sevir.4G069100, Sevir.3G326200, Sevir.6G072800, Sevir.8G052000, Sevir.6G018100, Sevir.2G118800, Sevir.6G187300,
Sevir.9G497800, Sevir.4G219500, Sevir.8G076200, Sevir.3G413900, Sevir.3G168400, Sevir.3G247900, Sevir.3G103800, Sevir.7G084400, Sevir.1G076100, Sevir.J002600, Sevir.4G047200, Sevir.7G324300, Sevir.9G497700, Sevir.2G167500, Sevir.3G224700, Sevir.2G111200, Sevir.8G174800, Sevir.5G205300, Sevir.6G188800, Sevir.7G082700, Sevir.7G249700, Sevir.7G198100, Sevir.1G222100, Sevir.8G107300, Sevir.6G148300,
Sevir.5G102000, Sevir.9G103700, Sevir.6G084300, Sevir.8G140900, Sevir.3G045300, Sevir.2G229100, Sevir.4G251900, Sevir.5G381600, Sevir.5G325500, Sevir.1G265600, Sevir.2G334500, Sevir.2G433800, Sevir.3G226400, Sevir.2G450500, Sevir.1G219200, Sevir.7G096500, Sevir.7G059900, Sevir.6G009000, Sevir.8G161000, Sevir.2G407900, Sevir.8G018500, Sevir.1G248700, Sevir.4G204500, Sevir.1G268300, Sevir.5G274500,
Sevir.8G028800, Sevir.2G329000, Sevir.5G357400, Sevir.7G325100, Sevir.7G232600, Sevir.4G287000, Sevir.8G023000, Sevir.9G026400, Sevir.4G090600, Sevir.6G213900, Sevir.2G324100, Sevir.1G117300, Sevir.7G120700, Sevir.6G019700, Sevir.6G220500, Sevir.7G134000, Sevir.2G335300, Sevir.9G411000, Sevir.2G343800, Sevir.5G190800, Sevir.2G067400, Sevir.8G029700, Sevir.3G112800, Sevir.3G342300, Sevir.2G327600,
Sevir.9G494500, Sevir.3G258300, Sevir.6G155300, Sevir.8G018600, Sevir.4G037000, Sevir.6G200400, Sevir.4G231900, Sevir.2G082600, Sevir.7G262700, Sevir.5G265700, Sevir.1G102800, Sevir.7G105500, Sevir.7G239500, Sevir.9G066700, Sevir.9G490500, Sevir.8G053000, Sevir.3G270800, Sevir.5G384100, Sevir.8G116700, Sevir.5G021100, Sevir.7G237100, Sevir.3G286600, Sevir.3G026300, Sevir.4G184700, Sevir.9G427900,
Sevir.7G320200, Sevir.4G224000, Sevir.1G118000, Sevir.1G300100, Sevir.5G451800, Sevir.1G337900, Sevir.9G184900, Sevir.4G227500, Sevir.6G226700, Sevir.7G041900, Sevir.9G060100, Sevir.4G114800, Sevir.5G314500, Sevir.1G297900, Sevir.8G045100, Sevir.8G216100, Sevir.9G158200, Sevir.2G077100, Sevir.7G163800, Sevir.4G289600, Sevir.9G070100, Sevir.3G072800, Sevir.3G194900, Sevir.4G250500, Sevir.2G407300,
Sevir.5G398500, Sevir.9G508300, Sevir.9G032700, Sevir.5G042700, Sevir.8G173700, Sevir.3G371900, Sevir.4G087300, Sevir.2G164700, Sevir.5G473000, Sevir.4G279800, Sevir.7G069800, Sevir.9G090000, Sevir.2G128800, Sevir.4G222900, Sevir.3G156000, Sevir.9G414400, Sevir.6G083200, Sevir.5G351100, Sevir.4G303500, Sevir.6G016900, Sevir.6G022200, Sevir.6G149500, Sevir.2G137600, Sevir.7G137800, Sevir.6G073100,
Sevir.2G367500, Sevir.5G409000, Sevir.1G089800, Sevir.7G294800, Sevir.2G053700, Sevir.9G491200, Sevir.7G169800, Sevir.2G108700, Sevir.9G509300, Sevir.9G581600, Sevir.2G244300, Sevir.4G042500, Sevir.4G184300, Sevir.4G150100, Sevir.9G444200, Sevir.2G132200, Sevir.9G292300, Sevir.9G488200, Sevir.4G108300, Sevir.6G046900, Sevir.5G065300, Sevir.5G406300, Sevir.9G266900, Sevir.4G023000, Sevir.1G230700
